A KEGG organism pathway
Organism: Moschus berezovskii (Chinese forest musk deer) (Eukaryotes > Animals > Mammals > Artiodactyla)
Derived from the reference map by orthology, which does not show that the pathway is active here.

[Reactions]
  2-Oxo-3-hydroxy-4-phosphobutanoate <=> O-Phospho-4-hydroxy-L-threonine. O-Phospho-4-hydroxy-L-threonine + 2-Oxoglutarate <=> 2-Oxo-3-hydroxy-4-phosphobutanoate + L-Glutamate (R05085, EC 2.6.1.52). Catalysed by phosphoserine aminotransferase: PSAT1 (129556769).
  Pyridoxine phosphate => Pyridoxal phosphate. Pyridoxine phosphate + Oxygen <=> Hydrogen peroxide + Pyridoxal phosphate (R00278, EC 1.4.3.5). Catalysed by pyridoxamine 5'-phosphate oxidase: PNPO (129544310).
  Pyridoxal => Pyridoxal phosphate. ATP + Pyridoxal <=> ADP + Pyridoxal phosphate (R00174, EC 2.7.1.35). Catalysed by pyridoxine kinase: PDXK (129548221).
  Pyridoxal phosphate => Pyridoxal. Pyridoxal phosphate + H2O <=> Pyridoxal + Orthophosphate (R00173, EC 3.1.3.74). Catalysed by pyridoxal phosphatase: PDXP (129536490); pyridoxal phosphate phosphatase PHOSPHO2: PHOSPHO2 (129538220).
  Pyridoxal => 4-Pyridoxate. Pyridoxal + Oxygen + H2O <=> 4-Pyridoxate + Hydrogen peroxide (R01709, EC 1.2.3.1). Catalysed by aldehyde oxidase: AOX1 (129537676), 129538400, 129538402.
  Pyridoxine <=> Pyridoxal. Pyridoxine + Oxygen <=> Pyridoxal + Hydrogen peroxide (R01711, EC 1.4.3.5). Catalysed by pyridoxamine 5'-phosphate oxidase: PNPO.
  Pyridoxine => Pyridoxine phosphate. ATP + Pyridoxine <=> ADP + Pyridoxine phosphate (R01909, EC 2.7.1.35). Catalysed by pyridoxine kinase: PDXK.
  Pyridoxine phosphate => Pyridoxine. Pyridoxine + Orthophosphate <=> Pyridoxine phosphate + H2O (R01911, EC 3.1.3.74). Catalysed by pyridoxal phosphatase: PDXP; pyridoxal phosphate phosphatase PHOSPHO2: PHOSPHO2.
  Pyridoxamine phosphate => Pyridoxal phosphate. Pyridoxamine phosphate + H2O + Oxygen <=> Pyridoxal phosphate + Ammonia + Hydrogen peroxide (R00277, EC 1.4.3.5). Catalysed by pyridoxamine 5'-phosphate oxidase: PNPO.
  Pyridoxamine <=> Pyridoxal. Pyridoxamine + H2O + Oxygen <=> Pyridoxal + Ammonia + Hydrogen peroxide (R01710, EC 1.4.3.5). Catalysed by pyridoxamine 5'-phosphate oxidase: PNPO.
  Pyridoxamine => Pyridoxamine phosphate. ATP + Pyridoxamine <=> ADP + Pyridoxamine phosphate (R02493, EC 2.7.1.35). Catalysed by pyridoxine kinase: PDXK.
  Pyridoxamine phosphate => Pyridoxamine. Pyridoxamine + Orthophosphate <=> Pyridoxamine phosphate + H2O (R02494, EC 3.1.3.74). Catalysed by pyridoxal phosphatase: PDXP; pyridoxal phosphate phosphatase PHOSPHO2: PHOSPHO2.

Name of this pathway: Vitamin B6 metabolism - Moschus berezovskii (Chinese forest musk deer)
KEGG pathway mbez00750
Class: Metabolism > Metabolism of cofactors and vitamins
